# Protein biosynthesis > organelle machinery > translation initiation

Organism: Digitaria exilis
Source: MapMan bin assignment (PLAZA 5.0)

Protein biosynthesis > organelle machinery > translation initiation > methionyl-tRNA formyltransferase (1):
Dexi5A01G0023420

Protein biosynthesis > organelle machinery > translation initiation > initiation factor (IF-2) (5):
Dexi4A01G0013090 Dexi4B01G0013140 Dexi7A01G0007570 Dexi7B01G0008530 DexiUA01G0017250

Protein biosynthesis > organelle machinery > translation initiation > initiation factor (IF-3) (3):
- Dexi3A01G0036340
- Dexi3B01G0038280
- DexiUA01G0013550

Identifier: 17.7.3
Parent bin: Protein biosynthesis > organelle machinery
Child terms with annotated genes: Protein biosynthesis > organelle machinery > translation initiation > methionyl-tRNA formyltransferase (1); Protein biosynthesis > organelle machinery > translation initiation > initiation factor (IF-2) (5); Protein biosynthesis > organelle machinery > translation initiation > initiation factor (IF-3) (3)
